ZNF420: predicted functional interactions
Reactome functional interaction network. Organism: Homo sapiens.

ZNF420 has a predicted functional interaction (classifier score) with FOXQ1 (0.91), SCRT1 (0.89), ZBTB24 (0.89), ZBTB48 (0.89), ZFP14 (0.94), ZFP30 (0.91), ZFP82 (0.88), ZIM3 (0.89), ZKSCAN1 (0.91), ZNF101 (0.89), ZNF12 (0.90), ZNF132 (0.89), ZNF14 (0.88), ZNF140 (0.88), ZNF143 (0.91), ZNF169 (0.89), ZNF181 (0.89), ZNF223 (0.89), ZNF234 (0.89), ZNF239 (0.89), ZNF256 (0.89), ZNF260 (0.94), ZNF283 (0.90), ZNF287 (0.89), ZNF345 (0.90), ZNF347 (0.88), ZNF383 (0.97), ZNF397 (0.88), ZNF418 (0.88), ZNF419 (0.89), ZNF433 (0.89), ZNF440 (0.89), ZNF449 (0.89), ZNF461 (0.93), ZNF490 (0.89), ZNF493 (0.89), ZNF527 (0.93), ZNF528 (0.89), ZNF529 (0.88), ZNF534 (0.89), ZNF546 (0.90), ZNF555 (0.89), ZNF566 (0.92), ZNF567 (0.93), ZNF568 (0.90), ZNF570 (0.93), ZNF571 (0.89), ZNF577 (0.89), ZNF585A (0.92), ZNF585B (0.90), ZNF605 (0.89), ZNF614 (0.89), ZNF615 (0.91), ZNF616 (0.90), ZNF623 (0.89), ZNF625 (0.89), ZNF627 (0.90), ZNF670 (0.89), ZNF696 (0.89), ZNF76 (0.93), ZNF780B (0.89), ZNF782 (0.89), ZNF790 (0.93), ZNF81 (0.89), ZNF844 (0.89), ZSCAN26 (0.89), ZSCAN29 (0.89), ZSCAN4 (0.89).